Pathway: Peroxisome - Etheostoma spectabile (orangethroat darter)
KEGG pathway esp04146
Organism: Etheostoma spectabile (orangethroat darter) (Eukaryotes > Animals > Fishes > other Teleostei)
The steps and any description are KEGG's general ones. This genome's genes are matched to them by orthology.
Class: Cellular Processes > Transport and catabolism

Peroxisomes are essential organelles that play a key role in redox signalling and lipid homeostasis. They contribute to many crucial metabolic processes such as fatty acid oxidation, biosynthesis of ether lipids and free radical detoxification. The biogenesis of peroxisomes starts with the early peroxins PEX3, PEX16 and PEX19 and proceeds via several steps. The import of membrane proteins into peroxisomes needs PEX19 for recognition, targeting and insertion via docking at PEX3. Matrix proteins in the cytosol are recognized by peroxisomal targeting signals (PTS) and transported to the docking complex at the peroxisomal membrane. Peroxisomes' deficiencies lead to severe and often fatal inherited peroxisomal disorders (PD). PDs are usually classified in two groups. The first group is disorders of peroxisome biogenesis which include Zellweger syndrome, and the second group is single peroxisomal enzyme deficiencies.

## Interactions and regulation (reference wiring, genes placed by orthology)
- Key: -> activation, -| inhibition, => induced expression, =| repressed expression, --- binding, -+- dissociation, ..> indirect effect, -/- lost interaction, ... state change.
- pex7 is linked to pex5/pex5la (relation type not given)
- pex5/pex5la is linked to pex14 (relation type not given)
- pex13 is linked to pex14 (relation type not given)

## Genes
- idh1 (116688987): isocitrate dehydrogenase [NADP] cytoplasmic [K00031; EC 1.1.1.42]
- 116691798: isocitrate dehydrogenase [NADP], mitochondrial-like [K00031; EC 1.1.1.42]
- idh2 (116694388): isocitrate dehydrogenase [NADP], mitochondrial [K00031; EC 1.1.1.42]
- acox1 (116700041): peroxisomal acyl-coenzyme A oxidase 1 isoform X1 [K00232; EC 1.3.3.6]
- 116707175: peroxisomal acyl-coenzyme A oxidase 3-like [K00232; EC 1.3.3.6]
- 116707222: LOW QUALITY PROTEIN: peroxisomal acyl-coenzyme A oxidase 3-like [K00232; EC 1.3.3.6]
- ddo (116670373): D-aspartate oxidase isoform X1 [K00272; EC 1.4.3.1]
- dao (116689035): D-amino-acid oxidase [K00273; EC 1.4.3.3]
- pipox (116676439): LOW QUALITY PROTEIN: peroxisomal sarcosine oxidase [K00306; EC 1.5.3.1, 1.5.3.7]
- 116695626: peroxisomal sarcosine oxidase-like isoform X1 [K00306; EC 1.5.3.1, 1.5.3.7]
- paox (116704970): peroxisomal N(1)-acetyl-spermine/spermidine oxidase [K00308; EC 1.5.3.13]
- phyh (116672807): phytanoyl-CoA dioxygenase, peroxisomal [K00477; EC 1.14.11.18]
- 116674420: carnitine O-acetyltransferase-like [K00624; EC 2.3.1.7]
- 116689925: carnitine O-acetyltransferase-like [K00624; EC 2.3.1.7]
- crata (116704045): carnitine O-acetyltransferase-like isoform X1 [K00624; EC 2.3.1.7]
- gnpat2 (116705998): dihydroxyacetone phosphate acyltransferase-like [K00649; EC 2.3.1.42]
- gnpat (116706324): dihydroxyacetone phosphate acyltransferase [K00649; EC 2.3.1.42]
- 116688512: acyl-coenzyme A thioesterase 1-like [K00659; EC 2.3.1.65, 3.1.2.27, 3.1.2.2]
- agps (116698214): alkyldihydroxyacetonephosphate synthase, peroxisomal [K00803; EC 2.5.1.26]
- agxta (116695054): serine--pyruvate aminotransferase, mitochondrial-like [K00830; EC 2.6.1.44, 2.6.1.45, 2.6.1.51]
- agxtb (116698634): serine--pyruvate aminotransferase-like [K00830; EC 2.6.1.44, 2.6.1.45, 2.6.1.51]
- mvk (116689282): mevalonate kinase [K00869; EC 2.7.1.36]
- mlycd (116693751): malonyl-CoA decarboxylase, mitochondrial [K01578; EC 4.1.1.9]
- hmgcl (116670458): hydroxymethylglutaryl-CoA lyase, mitochondrial isoform X1 [K01640; EC 4.1.3.4]
- hmgcll1 (116705205): 3-hydroxymethyl-3-methylglutaryl-CoA lyase, cytoplasmic isoform X1 [K01640; EC 4.1.3.4]
- 116675362: alpha-methylacyl-CoA racemase-like [K01796; EC 5.1.99.4]
- amacr (116704487): alpha-methylacyl-CoA racemase-like [K01796; EC 5.1.99.4]
- acsl5 (116670957): long-chain-fatty-acid--CoA ligase 5 [K01897; EC 6.2.1.3]
- acsl3a (116672894): long-chain-fatty-acid--CoA ligase 3 [K01897; EC 6.2.1.3]
- acsl2 (116690228): LOW QUALITY PROTEIN: long-chain-fatty-acid--CoA ligase 1-like [K01897; EC 6.2.1.3]
- 116696870: long-chain-fatty-acid--CoA ligase 1-like isoform X1 [K01897; EC 6.2.1.3]
- acsl4a (116697434): long-chain-fatty-acid--CoA ligase 4 [K01897; EC 6.2.1.3]
- acsl3b (116698785): long-chain-fatty-acid--CoA ligase 3-like [K01897; EC 6.2.1.3]
- acsl1a (116699099): long-chain-fatty-acid--CoA ligase 1-like isoform X1 [K01897; EC 6.2.1.3]
- acsl6 (116701025): long-chain-fatty-acid--CoA ligase 6 isoform X1 [K01897; EC 6.2.1.3]
- nudt12 (116689054): peroxisomal NADH pyrophosphatase NUDT12 [K03426; EC 3.6.1.22]
- cat (116694030): catalase [K03781; EC 1.11.1.6]
- sod2 (116705849): superoxide dismutase [Mn], mitochondrial [K04564; EC 1.15.1.1]
- sod1 (116700815): superoxide dismutase [Cu-Zn] [K04565; EC 1.15.1.1]
- abcd2 (116672930): ATP-binding cassette sub-family D member 2 [K05676; EC 7.6.2.4]
- abcd3a (116671908): ATP-binding cassette sub-family D member 3 isoform X1 [K05677; EC 7.6.2.4]
- abcd4 (116706551): ATP-binding cassette sub-family D member 4 isoform X1 [K05678; EC 7.6.2.8]
- crot (116691802): peroxisomal carnitine O-octanoyltransferase isoform X1 [K05940; EC 2.3.1.137]
- pex2 (116672410): peroxisome biogenesis factor 2 isoform X1 [K06664; EC 2.3.2.27, 2.3.2.36]
- ehhadh (116698260): peroxisomal bifunctional enzyme isoform X1 [K07514; EC 4.2.1.17, 1.1.1.35, 5.3.3.8]
- pecr (116698736): peroxisomal trans-2-enoyl-CoA reductase [K07753; EC 1.3.1.38]
- ephx2 (116674192): LOW QUALITY PROTEIN: bifunctional epoxide hydrolase 2 [K08726; EC 3.3.2.10, 3.1.3.76]
- zgc:158482 (116687521): very long-chain acyl-CoA synthetase-like [K08746; EC 6.2.1.-, 6.2.1.3]
- slc27a2 (116687542): very long-chain acyl-CoA synthetase [K08746; EC 6.2.1.-, 6.2.1.3]
- zgc:101540 (116693871): very long-chain acyl-CoA synthetase-like [K08746; EC 6.2.1.-, 6.2.1.3]
- scp2a (116699114): non-specific lipid-transfer protein [K08764; EC 2.3.1.176]
- dhrs4 (116707021): dehydrogenase/reductase SDR family member 4 [K11147; EC 1.1.-.-]
- prdx5 (116699969): peroxiredoxin-5, mitochondrial isoform X1 [K11187; EC 1.11.1.24]
- hao2 (116698255): hydroxyacid oxidase 2 isoform X1 [K11517; EC 1.1.3.15]
- acot8 (116687352): acyl-coenzyme A thioesterase 8 [K11992; EC 3.1.2.27]
- hacl1 (116691366): 2-hydroxyacyl-CoA lyase 1 [K12261; EC 4.1.2.63]
- hsd17b4 (116689590): peroxisomal multifunctional enzyme type 2 [K12405; EC 1.1.1.-, 4.2.1.107, 4.2.1.119]
- 116680559: delta(3,5)-Delta(2,4)-dienoyl-CoA isomerase, mitochondrial-like [K12663; EC 5.3.3.21]
- decr2 (116671808): peroxisomal 2,4-dienoyl-CoA reductase isoform X1 [K13237; EC 1.3.1.124]
- prdx2 (116696590): peroxiredoxin-1-like [K13279; EC 1.11.1.24]
- prdx1 (116699772): peroxiredoxin-1 [K13279; EC 1.11.1.24]
- 116674609: LOW QUALITY PROTEIN: glutathione S-transferase kappa 1-like [K13299; EC 2.5.1.18]
- 116691305: glutathione S-transferase kappa 1-like [K13299; EC 2.5.1.18]
- pex3 (116706118): peroxisomal biogenesis factor 3 [K13336]
- pex19 (116699127): peroxin-19 [K13337]
- pex1 (116701627): peroxisome biogenesis factor 1 [K13338; EC 3.6.4.-]
- pex26 (116673295): peroxin-26 [K13340]
- pex7 (116706812): peroxin-7 [K13341]
- pex5 (116691228): peroxisomal biogenesis factor 5 isoform X1 [K13342]
- pex5la (116695160): PEX5-related protein isoform X1 [K13342]
- pex14 (116692684): peroxisomal membrane protein PEX14 isoform X1 [K13343]
- pex13 (116705735): peroxin-13 [K13344]
- pex12 (116703535): peroxisome assembly protein 12 [K13345]
- pex10 (116691932): peroxisome biogenesis factor 10 isoform X1 [K13346; EC 2.3.2.27]
- pxmp2 (116689038): peroxisomal membrane protein 2 [K13347]
- mpv17l2 (116695557): protein Mpv17 [K13348]
- mpv17 (116706320): protein Mpv17 [K13348]
- mpv17l (116705221): mpv17-like protein [K13349]
- pxmp4 (116687752): peroxisomal membrane protein 4 [K13350]
- pex11a (116694390): peroxin-11A [K13351]
- pex11b (116701743): peroxin-11B [K13352]
- pex11g (116694877): peroxin-11C [K13353]
- slc25a17 (116702330): peroxisomal membrane protein PMP34-like [K13354]
- slc25a17l (116702489): peroxisomal membrane protein PMP34-like [K13354]
- nudt19 (116689362): nucleoside diphosphate-linked moiety X motif 19 isoform X1 [K13355; EC 3.6.1.77]
- si:dkey-97m3.1 (116673288): fatty acyl-CoA reductase 1-like [K13356; EC 1.2.1.84]
- far1 (116693957): fatty acyl-CoA reductase 1-like [K13356; EC 1.2.1.84]
- nudt7 (116694713): peroxisomal coenzyme A diphosphatase NUDT7 [K17879; EC 3.6.1.77]
